A KEGG organism pathway
Organism: Psychrobacter cibarius (Prokaryotes > Bacteria > other Gammaproteobacteria > Psychrobacter)
The steps and any description are KEGG's general ones. This genome's genes are matched to them by orthology.

## Reactions
- UDP-alpha-D-galactose <=> UDP-glucose. UDP-glucose <=> UDP-alpha-D-galactose (R00291, EC 5.1.3.2). Catalysed by UDP-glucose 4-epimerase: galE (Q6344_00680).
- D-Glucose 1-phosphate <=> UDP-glucose. UTP + D-Glucose 1-phosphate <=> Diphosphate + UDP-glucose (R00289, EC 2.7.7.9). Catalysed by UTP--glucose-1-phosphate uridylyltransferase: Q6344_00720.
- D-Glucose 1-phosphate <=> alpha-D-Glucose 6-phosphate (R00959, EC 5.4.2.2). Catalysed by phosphomannomutase / phosphoglucomutase: Q6344_03475.

This pathway is Galactose metabolism - Psychrobacter cibarius.
KEGG pathway pcia00052
Class: Metabolism > Carbohydrate metabolism
